L-methionine biosynthesis via de novo pathway in Breznakibacter xylanolyticus

Class: Amino-acid biosynthesis. Proteins placed by automatic annotation (unreviewed entries).

Sub-pathway: L-homoserine from L-aspartate
Step 1 of 3: aspartate kinase (EC 2.7.2.4). Genes: LX69_01395 (A0A2W7NVL9)
  L-aspartate + ATP = 4-phospho-L-aspartate + ADP [RHEA:23776]
Step 1 of 3: aspartate kinase (EC 2.7.2.4); homoserine dehydrogenase (EC 1.1.1.3). Genes: LX69_02188 (A0A2W7N5K5)
  L-aspartate + ATP = 4-phospho-L-aspartate + ADP [RHEA:23776]
  L-homoserine + NAD(+) = L-aspartate 4-semialdehyde + NADH + H(+) [RHEA:15757]
  L-homoserine + NADP(+) = L-aspartate 4-semialdehyde + NADPH + H(+) [RHEA:15761]
Step 2 of 3: aspartate-semialdehyde dehydrogenase (EC 1.2.1.11). Genes: asd (LX69_00776, A0A2W7NGZ3)
  L-aspartate 4-semialdehyde + phosphate + NADP(+) = 4-phospho-L-aspartate + NADPH + H(+) [RHEA:24284]

Sub-pathway: L-methionine from L-homocysteine (MetH route)
Step 1 of 1: methionine synthase (EC 2.1.1.13). Genes: LX69_01768 (A0A2W7N9H3)
  (6S)-5-methyl-5,6,7,8-tetrahydrofolate + L-homocysteine = (6S)-5,6,7,8-tetrahydrofolate + L-methionine [RHEA:11172]

Sub-pathway: O-acetyl-L-homoserine from L-homoserine
Step 1 of 1: homoserine O-acetyltransferase (EC 2.3.1.31). Genes: metAA (LX69_00989, A0A2W7NZD6)
  L-homoserine + acetyl-CoA = O-acetyl-L-homoserine + CoA [RHEA:13701]
